Organism: Crocuta crocuta. Proteins placed by automatic annotation (unreviewed entries).

Member: protein xylosyltransferase (EC 2.4.2.26). Genes: Xylt2 (FOF47_R02421, A0A6G1AJ69)
  L-seryl-[protein] + UDP-alpha-D-xylose = 3-O-(beta-D-xylosyl)-L-seryl-[protein] + UDP + H(+) [RHEA:50192]
Other members. Genes: Ndst2 (FOF47_R10838, A0A6G1AFI6), Ndst3 (FOF47_R01702, A0A6G1AX36), Ndst4_0 (FOF47_R20481, A0A6G1BF02)

Pathway: heparan sulfate biosynthesis (glycan metabolism) in Crocuta crocuta.
